Polyketide sugar unit biosynthesis - Sulfitobacter indolifex
KEGG pathway sinl00523
Organism: Sulfitobacter indolifex (Prokaryotes > Bacteria > Alphaproteobacteria > Sulfitobacter)
Projected from a reference pathway through KEGG orthologs, so not all of it need apply to this organism.
Class: Metabolism > Metabolism of terpenoids and polyketides

dTDP-L-Rha biosynthesis, Glc-1P => dTDP-L-Rha (module M00793, complete in this genome):
Step 1: D-Glucose 1-phosphate => dTDP-glucose. dTTP + D-Glucose 1-phosphate <=> Diphosphate + dTDP-glucose (R02328, EC 2.7.7.24). Catalysed by glucose-1-phosphate thymidylyltransferase: rfbA_1 (DSM14862_03318), rfbA_2 (DSM14862_03795).
Step 2: dTDP-glucose => dTDP-4-oxo-6-deoxy-D-glucose. dTDP-glucose <=> dTDP-4-oxo-6-deoxy-D-glucose + H2O (R06513, EC 4.2.1.46). Catalysed by dTDP-glucose 4,6-dehydratase: rffG_1 (DSM14862_03316), rffG_2 (DSM14862_03797).
Step 3: dTDP-4-oxo-6-deoxy-D-glucose <=> dTDP-4-dehydro-beta-L-rhamnose (R06514, EC 5.1.3.13). Catalysed by dTDP-4-dehydrorhamnose 3,5-epimerase: rfbC_1 (DSM14862_03315), rfbC_2 (DSM14862_03798).
Step 4: dTDP-4-dehydro-beta-L-rhamnose => dTDP-L-rhamnose. dTDP-L-rhamnose + NADP+ <=> dTDP-4-dehydro-beta-L-rhamnose + NADPH + H+ (R02777, EC 1.1.1.133). Catalysed by dTDP-4-dehydrorhamnose reductase: rfbD_2 (DSM14862_03317), rfbD_3 (DSM14862_03796).

Modules complete in this genome:
- dTDP-L-Rha biosynthesis, Glc-1P => dTDP-L-Rha (M00793)
